A KEGG organism pathway
Organism: Photobacterium piscicola (Prokaryotes > Bacteria > other Gammaproteobacteria > Photobacterium)
Genes are placed on KEGG's reference pathway by orthology. The organism may not use every step.
Only part of this genome's gene assignments is listed here.

## Interactions and regulation (reference wiring, genes placed by orthology)
- Key: -> activation, -| inhibition, => induced expression, =| repressed expression, --- binding, -+- dissociation, ..> indirect effect, -/- lost interaction, ... state change.
- Orthophosphate is linked to phoR (relation type not given)
- phoR -> phoB (phosphorylation)
- Nitrate/Nitrite is linked to narQ (relation type not given)
- Potassium cation is linked to envZ (relation type not given)
- envZ -> ompR (phosphorylation)
- csrA => barA
- barA -> uvrY (phosphorylation)
- Trimethylamine N-oxide is linked to torS (relation type not given)
- torS -> torR (phosphorylation)
- torR => torC
- Ubiquinone/Menaquinone/2-Demethylmenaquinone -| arcB
- glnD -> glnB
- glnB -> glnL
- glnL -> glnG (phosphorylation)
- glnG => glnA
- Nitrogen is linked to glnL (relation type not given)
- the complex of ACJZU6_12115 [cheA] + ACJZU6_05395 [mcp]/ACJZU6_18630 [mcp] + ACJZU6_12095 [cheW] -> ACJZU6_12110 [cheB] (phosphorylation)
- ACJZU6_12110 [cheB] -| ACJZU6_05395 [mcp]/ACJZU6_18630 [mcp] (demethylation)
- Pyruvate -> ACJZU6_11235 [pyrS]

## Genes
- frdA (ACJZU6_00425): succinate dehydrogenase flavoprotein subunit [K00244; EC 1.3.5.1]
- ACJZU6_00430: succinate dehydrogenase/fumarate reductase iron-sulfur subunit [K00245; EC 1.3.5.1]
- frdC (ACJZU6_00435): succinate dehydrogenase subunit C [K00246]
- frdD (ACJZU6_00440): succinate dehydrogenase subunit D [K00247]
- ccoN (ACJZU6_08045): cytochrome c oxidase cbb3-type subunit I [K00404; EC 7.1.1.9]
- ccoO (ACJZU6_08040): cytochrome c oxidase cbb3-type subunit II [K00405]
- petA (ACJZU6_03460): ubiquinol-cytochrome c reductase iron-sulfur subunit [K00411; EC 7.1.1.8]
- cydX (ACJZU6_11305): cytochrome bd-I ubiquinol oxidase subunit X [K00424; EC 7.1.1.7]
- cydA (ACJZU6_11315): cytochrome bd ubiquinol oxidase subunit I [K00425; EC 7.1.1.7]
- cydB (ACJZU6_11310): cytochrome bd ubiquinol oxidase subunit II [K00426; EC 7.1.1.7]
- glnD (ACJZU6_04760): [protein-PII] uridylyltransferase [K00990; EC 2.7.7.59]
- glsB (ACJZU6_03905): glutaminase [K01425; EC 3.5.1.2]
- glsA (ACJZU6_04560): glutaminase [K01425; EC 3.5.1.2]
- wecB (ACJZU6_09815): UDP-N-acetylglucosamine 2-epimerase (non-hydrolysing) [K01791; EC 5.1.3.14]
- glnA (ACJZU6_01055): glutamine synthetase [K01915; EC 6.3.1.2]
- dnaA (ACJZU6_01725): chromosomal replication initiator protein [K02313]
- flgM (ACJZU6_12345): negative regulator of flagellin synthesis FlgM [K02398]
- pomA (ACJZU6_12730): chemotaxis protein MotA [K02556]
- ACJZU6_05395: methyl-accepting chemotaxis protein [K03406]
- ACJZU6_18630: methyl-accepting chemotaxis protein [K03406]
- ACJZU6_12115: chemotaxis protein CheA [K03407; EC 2.7.13.3]
- ACJZU6_12095: chemotaxis protein CheW [K03408]
- ACJZU6_12110: chemotaxis response regulator protein-glutamate methylesterase [K03412; EC 3.1.1.61, 3.5.1.44]
- torC (ACJZU6_07000): trimethylamine-N-oxide reductase (cytochrome c), cytochrome c-type subunit TorC [K03532]
- torC (ACJZU6_07495): trimethylamine-N-oxide reductase (cytochrome c), cytochrome c-type subunit TorC [K03532]
- torC (ACJZU6_08255): trimethylamine-N-oxide reductase (cytochrome c), cytochrome c-type subunit TorC [K03532]
- torC (ACJZU6_10550): trimethylamine-N-oxide reductase (cytochrome c), cytochrome c-type subunit TorC [K03532]
- csrA (ACJZU6_04315): carbon storage regulator [K03563]
- cybH (ACJZU6_08230): Ni/Fe-hydrogenase 1 B-type cytochrome subunit [K03620]
- glnB (ACJZU6_12795): nitrogen regulatory protein P-II 1 [K04751]
- ACJZU6_03435: Do family serine endopeptidase [K04771; EC 3.4.21.107]
- msrP (ACJZU6_19430): methionine sulfoxide reductase catalytic subunit [K07147; EC 1.8.-.-]
- phoR (ACJZU6_13105): two-component system, OmpR family, phosphate regulon sensor histidine kinase PhoR [K07636; EC 2.7.13.3]
- envZ (ACJZU6_02355): two-component system, OmpR family, osmolarity sensor histidine kinase EnvZ [K07638; EC 2.7.13.3]
- cpxA (ACJZU6_02580): two-component system, OmpR family, sensor histidine kinase CpxA [K07640; EC 2.7.13.3]
- torS (ACJZU6_07030): two-component system, OmpR family, sensor histidine kinase TorS [K07647; EC 2.7.13.3]
- arcB (ACJZU6_13865): two-component system, OmpR family, aerobic respiration control sensor histidine kinase ArcB [K07648; EC 2.7.13.3]
- phoB (ACJZU6_13110): two-component system, OmpR family, phosphate regulon response regulator PhoB [K07657]
- ompR (ACJZU6_02350): two-component system, OmpR family, phosphate regulon response regulator OmpR [K07659]
- narQ (ACJZU6_12560): two-component system, NarL family, nitrate/nitrite sensor histidine kinase NarQ [K07674; EC 2.7.13.3]
- barA (ACJZU6_04210): two-component system, NarL family, sensor histidine kinase BarA [K07678; EC 2.7.13.3]
- uvrY (ACJZU6_07655): two-component system, NarL family, invasion response regulator UvrY [K07689]
- glnL (ACJZU6_01065): two-component system, NtrC family, nitrogen regulation sensor histidine kinase GlnL [K07708; EC 2.7.13.3]
- glnG (ACJZU6_01070): two-component system, NtrC family, nitrogen regulation response regulator GlnG [K07712]
- torR (ACJZU6_08260): two-component system, OmpR family, torCAD operon response regulator TorR [K07772]
- uhpT (ACJZU6_16125): MFS transporter, OPA family, hexose phosphate transport protein UhpT [K07784]
- ACJZU6_07920: OFA family MFS transporter [K08177]
- luxO (ACJZU6_06485): two-component system, repressor protein LuxO [K10912]
- ACJZU6_03725: TetR family transcriptional regulator [K10913]
- crp (ACJZU6_02850): CRP/FNR family transcriptional regulator, cyclic AMP receptor protein [K10914]
- msrQ (ACJZU6_19435): methionine sulfoxide reductase heme-binding subunit [K17247]
- ACJZU6_11235: LytS/YhcK type 5TM receptor domain-containing protein [K27884; EC 2.7.13.3]

This pathway is Two-component system - Photobacterium piscicola.
KEGG pathway ppil02020
Class: Environmental Information Processing > Signal transduction

Two-component signal transduction systems enable bacteria to sense, respond, and adapt to changes in their environment or in their intracellular state. Each two-component system consists of a sensor protein-histidine kinase (HK) and a response regulator (RR). In the prototypical two-component pathway, the sensor HK phosphorylates its own conserved His residue in response to a signal(s) in the environment. Subsequently, the phosphoryl group of HK is transferred onto a specific Asp residue on the RR. The activated RR can then effect changes in cellular physiology, often by regulating gene expression. Two-component pathways thus often enable cells to sense and respond to stimuli by inducing changes in transcription.
